Methane metabolism - Flavobacterium flavipigmentatum
KEGG pathway ffv00680
Organism: Flavobacterium flavipigmentatum (Prokaryotes > Bacteria > Bacteroidota > Flavobacterium)
The steps and any description are KEGG's general ones. This genome's genes are matched to them by orthology.
Class: Metabolism > Energy metabolism

[Serine biosynthesis, glycerate-3P => serine (module M00020, complete in this genome)]
(1) 3-Phospho-D-glycerate => 3-Phosphonooxypyruvate. 3-Phospho-D-glycerate + NAD+ <=> 3-Phosphonooxypyruvate + NADH + H+ (R01513, EC 1.1.1.95). Catalysed by D-3-phosphoglycerate dehydrogenase / 2-oxoglutarate reductase: LNP22_04535, LNP22_11570.
(2) 3-Phosphonooxypyruvate => O-Phospho-L-serine. O-Phospho-L-serine + 2-Oxoglutarate <=> 3-Phosphonooxypyruvate + L-Glutamate (R04173, EC 2.6.1.52). Catalysed by phosphoserine aminotransferase: serC (LNP22_11575).
(3) O-Phospho-L-serine => L-Serine. O-Phospho-L-serine + H2O <=> L-Serine + Orthophosphate (R00582, EC 3.1.3.3). Catalysed by phosphoserine phosphatase: serB (LNP22_08295).

[Formaldehyde assimilation, xylulose monophosphate pathway (module M00344, partly present)]
(1) Formaldehyde => Glycerone. Reaction R01440. No gene is listed for this step.
(2) Glycerone => Glycerone phosphate. Reaction R01011. No gene is listed for this step.
(3) Glycerone phosphate <=> D-Fructose 1,6-bisphosphate. D-Fructose 1,6-bisphosphate <=> Glycerone phosphate + D-Glyceraldehyde 3-phosphate (R01068, EC 4.1.2.13). Catalysed by fructose-bisphosphate aldolase, class II: fbaA (LNP22_07145).
(4) D-Fructose 1,6-bisphosphate => D-Fructose 6-phosphate. D-Fructose 1,6-bisphosphate + H2O <=> D-Fructose 6-phosphate + Orthophosphate (R00762, EC 3.1.3.11). Catalysed by fructose-1,6-bisphosphatase I: fbp (LNP22_03180).

[Further reactions]
- Glycine => L-Serine. 5,10-Methylenetetrahydrofolate + Glycine + H2O <=> Tetrahydrofolate + L-Serine (R00945, EC 2.1.2.1). Catalysed by glycine hydroxymethyltransferase: LNP22_12745.
- 2-Phospho-D-glycerate <=> Phosphoenolpyruvate. 2-Phospho-D-glycerate <=> Phosphoenolpyruvate + H2O (R00658, EC 4.2.1.11). Catalysed by enolase 1/2/3: eno (LNP22_02115).
- Phosphoenolpyruvate => Oxaloacetate. Orthophosphate + Oxaloacetate <=> H2O + Phosphoenolpyruvate + CO2 (R00345, EC 4.1.1.31). Catalysed by phosphoenolpyruvate carboxylase: LNP22_14285.
- Oxaloacetate => (S)-Malate. (S)-Malate + NAD+ <=> Oxaloacetate + NADH + H+ (R00342, EC 1.1.1.37). Catalysed by malate dehydrogenase: mdh (LNP22_10620).
- Acetate <=> Acetyl phosphate. ATP + Acetate <=> ADP + Acetyl phosphate (R00315, EC 2.7.2.1). Catalysed by acetate kinase: LNP22_15430.
- Acetyl phosphate <=> Acetyl-CoA. Acetyl-CoA + Orthophosphate <=> CoA + Acetyl phosphate (R00230, EC 2.3.1.8). Catalysed by phosphate acetyltransferase: pta (LNP22_15435).
- Acetate <=> Acetyl-CoA. ATP + Acetate + CoA <=> AMP + Diphosphate + Acetyl-CoA (R00235, EC 6.2.1.1). Catalysed by acetyl-CoA synthetase: acs (LNP22_13670).
- (2R)-3-Sulfolactate => 3-Sulfopyruvate. (2R)-3-Sulfolactate + NAD+ <=> 3-Sulfopyruvate + NADH + H+ (R07136, EC 1.1.1.37). Catalysed by malate dehydrogenase: mdh.
- D-Fructose 6-phosphate => D-Fructose 1,6-bisphosphate. ATP + D-Fructose 6-phosphate <=> ADP + D-Fructose 1,6-bisphosphate (R00756, EC 2.7.1.11). Catalysed by 6-phosphofructokinase 1: pfkA (LNP22_16425); 6-phosphofructokinase 2: LNP22_04310.
- L-Serine => 5,10-Methylenetetrahydromethanopterin. L-Serine + 5,6,7,8-Tetrahydromethanopterin <=> 5,10-Methylenetetrahydromethanopterin + Glycine + H2O (R09099, EC 2.1.2.1). Catalysed by glycine hydroxymethyltransferase: LNP22_12745.
- 2-Phospho-D-glycerate <=> 3-Phospho-D-glycerate (R01518, EC 5.4.2.12). Catalysed by 2,3-bisphosphoglycerate-independent phosphoglycerate mutase: gpmI (LNP22_08535).

[Modules complete in this genome]
- Serine biosynthesis, glycerate-3P => serine (M00020)
